Organism: Pontibacter oryzae. Proteins placed by automatic annotation (unreviewed entries).

Other members. Genes: lspA (D1627_11110, A0A399S7U5)

Pathway: lipoprotein biosynthesis (signal peptide cleavage) (protein modification) in Pontibacter oryzae.
